Organism: Tilletiaria anomala UBC 951. Proteins placed by automatic annotation (unreviewed entries).

Other members. Genes: K437DRAFT_259405 (A0A066VAH3)

Pathway: pyridoxal 5'-phosphate salvage (cofactor metabolism) in Tilletiaria anomala UBC 951.
